Organism: Allomyces macrogynus ATCC 38327. Proteins placed by automatic annotation (unreviewed entries).

Sub-pathway: S-methyl-5-thio-alpha-D-ribose 1-phosphate from S-methyl-5'-thioadenosine (phosphorylase route)
Step 1 of 1: S-methyl-5'-thioadenosine phosphorylase (EC 2.4.2.28). Genes: AMAG_07866 (A0A0L0SJK3)
  S-methyl-5'-thioadenosine + phosphate = 5-(methylsulfanyl)-alpha-D-ribose 1-phosphate + adenine [RHEA:11852]

Sub-pathway: L-methionine from S-methyl-5-thio-alpha-D-ribose 1-phosphate
Step 1 of 6: S-methyl-5-thioribose-1-phosphate isomerase (EC 5.3.1.23). Genes: MRI1 (AMAG_10886, A0A0L0SRU3)
  5-(methylsulfanyl)-alpha-D-ribose 1-phosphate = 5-(methylsulfanyl)-D-ribulose 1-phosphate [RHEA:19989]
Step 2 of 6: methylthioribulose 1-phosphate dehydratase (EC 4.2.1.109). Genes: MDE1 (AMAG_07303, A0A0L0SI81), MDE1 (AMAG_08206, A0A0L0SKY4)
  5-(methylsulfanyl)-D-ribulose 1-phosphate = 5-methylsulfanyl-2,3-dioxopentyl phosphate + H2O [RHEA:15549]
Step 5 of 6: acireductone dioxygenase (Ni(2+)-requiring) (EC 1.13.11.53); acireductone dioxygenase (Fe(2+)-requiring) (EC 1.13.11.54). Genes: ADI1 (AMAG_10005, A0A0L0SQ18)
  1,2-dihydroxy-5-(methylsulfanyl)pent-1-en-3-one + O2 = 3-(methylsulfanyl)propanoate + CO + formate + 2 H(+) [RHEA:14161]
  1,2-dihydroxy-5-(methylsulfanyl)pent-1-en-3-one + O2 = 4-methylsulfanyl-2-oxobutanoate + formate + 2 H(+) [RHEA:24504]
Step 5 of 6: acireductone dioxygenase (Fe(2+)-requiring) (EC 1.13.11.54); acireductone dioxygenase (Ni(2+)-requiring) (EC 1.13.11.53). Genes: ADI1 (AMAG_08581, A0A0L0SLR6)
  1,2-dihydroxy-5-(methylsulfanyl)pent-1-en-3-one + O2 = 4-methylsulfanyl-2-oxobutanoate + formate + 2 H(+) [RHEA:24504]
  1,2-dihydroxy-5-(methylsulfanyl)pent-1-en-3-one + O2 = 3-(methylsulfanyl)propanoate + CO + formate + 2 H(+) [RHEA:14161]

Pathway: L-methionine biosynthesis via salvage pathway (amino-acid biosynthesis) in Allomyces macrogynus ATCC 38327.
